UDP-N-acetyl-alpha-D-glucosamine biosynthesis in Filobasidium floriforme

Class: Nucleotide-sugar biosynthesis. Proteins placed by automatic annotation (unreviewed entries).

Sub-pathway: N-acetyl-alpha-D-glucosamine 1-phosphate from alpha-D-glucosamine 6-phosphate (route I)
Step 1 of 2: glucosamine-phosphate N-acetyltransferase (EC 2.3.1.4). Genes: FFLO_00060 (A0A8K0NTR4)
  D-glucosamine 6-phosphate + acetyl-CoA = N-acetyl-D-glucosamine 6-phosphate + CoA + H(+) [RHEA:10292]
Step 2 of 2: phosphoacetylglucosamine mutase (EC 5.4.2.3). Genes: FFLO_06940 (A0A8K0JEF3)
  N-acetyl-alpha-D-glucosamine 1-phosphate = N-acetyl-D-glucosamine 6-phosphate [RHEA:23804]
